Lipoprotein biosynthesis (diacylglyceryl transfer) in Aedoeadaptatus nemausensis

Class: Protein modification. Proteins placed by automatic annotation (unreviewed entries).

Member: phosphatidylglycerol--prolipoprotein diacylglyceryl transferase (EC 2.5.1.145). Genes: lgt (PEPNEM18_00273, A0A6V6XZP0)
  L-cysteinyl-[prolipoprotein] + a 1,2-diacyl-sn-glycero-3-phospho-(1'-sn-glycerol) = an S-1,2-diacyl-sn-glyceryl-L-cysteinyl-[prolipoprotein] + sn-glycerol 1-phosphate + H(+) [RHEA:56712]
